MapMan bin: Cell cycle organisation > mitosis and meiosis > meiotic recombination > meiotic crossover > class II interference-insensitive crossover pathway > MUS81-dependent pathway
Species: Davidia involucrata
Database: MapMan bin assignment (PLAZA 5.0)
Identifier: 13.3.5.5.2.1
Parent bin: Cell cycle organisation > mitosis and meiosis > meiotic recombination > meiotic crossover > class II interference-insensitive crossover pathway
Child terms with annotated genes: Cell cycle organisation > mitosis and meiosis > meiotic recombination > meiotic crossover > class II interference-insensitive crossover pathway > MUS81-dependent pathway > MUS81-EME1 Holliday junction cleavage heterodimer (2)

Cell cycle organisation > mitosis and meiosis > meiotic recombination > meiotic crossover > class II interference-insensitive crossover pathway > MUS81-dependent pathway > MUS81-EME1 Holliday junction cleavage heterodimer (2):
Dinv16426, Dinv32057
